Organism: Lolium perenne
Source: MapMan bin assignment (PLAZA 5.0)

Genes assigned to this bin (2):
- V3.Lp_chr3_0G25196
- V3.Lp_chr1_0G692

MapMan bin: RNA biosynthesis > RNA polymerase II-dependent transcription > transcription initiation > TFIIa basal transcription factor heterodimer > small subunit
Identifier: 15.3.3.1.2
Parent bin: RNA biosynthesis > RNA polymerase II-dependent transcription > transcription initiation > TFIIa basal transcription factor heterodimer
